# Araha.21828s0004 targets

Organism: Arabidopsis halleri
Source: PlantRegMap
Method: promoter motif matches that lie in conserved elements or pass the FunTFBS conservation filter

Targets with a functional binding site (FunTFBS) (12):
Araha.2315s0001, Araha.12648s0005, Araha.19449s0016, Araha.31737s0009, Araha.18811s0002, Araha.41373s0001, Araha.0443s0007, Araha.6616s0003, Araha.15352s0006, Araha.8755s0007, Araha.14169s0014, Araha.10973s0017

Targets with a motif in a conserved element (98):
Araha.1298s0006, Araha.1295s0009, Araha.29100s0001, Araha.1578s0023, Araha.5498s0005, Araha.8855s0006, Araha.48675s0014, Araha.4706s0023, Araha.7640s0009, Araha.12289s0001, Araha.23363s0006, Araha.3224s0014, Araha.1854s0003, Araha.7683s0010, Araha.12348s0004, Araha.1610s0009, Araha.10976s0002, Araha.7942s0007, Araha.1298s0002, Araha.2360s0003, Araha.9061s0003, Araha.11754s0002, Araha.4197s0011, Araha.0152s0005, Araha.6678s0007,
Araha.6929s0003, Araha.3034s0021, Araha.18617s0003, Araha.1807s0001, Araha.2117s0009, Araha.2965s0007, Araha.8356s0001, Araha.14007s0008, Araha.7015s0003, Araha.6308s0005, Araha.5658s0011, Araha.9041s0005, Araha.10079s0002, Araha.3284s0032, Araha.18894s0008, Araha.12520s0010, Araha.7904s0013, Araha.35300s0001, Araha.30893s0004, Araha.1298s0001, Araha.0617s0004, Araha.33049s0002, Araha.5506s0009, Araha.7389s0014, Araha.14910s0003,
Araha.23368s0003, Araha.2541s0013, Araha.43227s0002, Araha.5203s0005, Araha.14088s0003, Araha.0303s0008, Araha.7837s0021, Araha.9878s0008, Araha.28134s0006, Araha.14174s0005, Araha.12619s0012, Araha.13360s0002, Araha.0403s0002, Araha.0602s0008, Araha.6262s0004, Araha.20392s0007, Araha.4197s0018, Araha.10390s0003, Araha.13437s0006, Araha.8065s0001, Araha.0689s0008, Araha.39595s0001, Araha.0689s0017, Araha.1854s0002, Araha.30893s0005,
Araha.1298s0007, Araha.7904s0014, Araha.1353s0005, Araha.20460s0002, Araha.35400s0005, Araha.0395s0010, Araha.43710s0004, Araha.1918s0006, Araha.4706s0022, Araha.2135s0001, Araha.3284s0033, Araha.23803s0002, Araha.4802s0004, Araha.0298s0005, Araha.19449s0012, Araha.10079s0001, Araha.0403s0003, Araha.5854s0009, Araha.6396s0008, Araha.8625s0012, Araha.7802s0026, Araha.4235s0023, Araha.9878s0007
